L-tryptophan biosynthesis in Roseivirga pacifica

Class: Amino-acid biosynthesis. Proteins placed by automatic annotation (unreviewed entries).

Sub-pathway: L-tryptophan from chorismate
Step 2 of 5: anthranilate phosphoribosyltransferase (EC 2.4.2.18). Genes: trpD (SAMN05216290_2883, A0A1I0QYA0)
  N-(5-phospho-beta-D-ribosyl)anthranilate + diphosphate = 5-phospho-alpha-D-ribose 1-diphosphate + anthranilate [RHEA:11768]
Step 3 of 5: phosphoribosylanthranilate isomerase (EC 5.3.1.24). Genes: trpF (SAMN05216290_2881, A0A1I0QXM6)
  N-(5-phospho-beta-D-ribosyl)anthranilate = 1-(2-carboxyphenylamino)-1-deoxy-D-ribulose 5-phosphate [RHEA:21540]
Step 4 of 5: indole-3-glycerol-phosphate synthase (EC 4.1.1.48). Genes: trpC (SAMN05216290_2882, A0A1I0QYD5)
  1-(2-carboxyphenylamino)-1-deoxy-D-ribulose 5-phosphate + H(+) = (1S,2R)-1-C-(indol-3-yl)glycerol 3-phosphate + CO2 + H2O [RHEA:23476]
Step 5 of 5: tryptophan synthase (EC 4.2.1.20). Genes: trpA (SAMN05216290_2879, A0A1I0QY70), trpB (SAMN05216290_2880, A0A1I0QY85)
  (1S,2R)-1-C-(indol-3-yl)glycerol 3-phosphate + L-serine = D-glyceraldehyde 3-phosphate + L-tryptophan + H2O [RHEA:10532]

Not placed at a step:
Other members. Genes: SAMN05216290_2163 (A0A1I0QAM7)
